Threonine and Lysine Metabolism in Corynebacterium falsenii DSM 44353 BL 8171
Subsystem of EMBL GEMs Corynebacterium falsenii DSM 44353 BL 8171, a genome-scale metabolic model of Corynebacterium falsenii DSM 44353 BL 8171. It holds 12 reactions and 14 genes.
The model file names no subsystems; reactions are grouped by the subsystem or pathway that their identifiers have in BiGG, VMH, KEGG or MetaCyc, so a group may be only a fragment of its pathway.

1. Aspartate kinase, EC 2.7.2.4
   L-Aspartate + ATP <-> 4-Phospho-L-aspartate + ADP  (cytosol)
   Genes: LA343_RS01320 [WP_025403763_1]

2. Aspartate-semialdehyde dehydrogenase, EC 1.2.1.11
   L-Aspartate 4-semialdehyde + NADP+ + Phosphate <-> 4-Phospho-L-aspartate + H+ + NADPH  (cytosol)
   Genes: LA343_RS01315 [WP_025403762_1]

3. Homoserine dehydrogenase (NADPH), EC 1.1.1.3
   L-Homoserine + NADP+ <-> L-Aspartate 4-semialdehyde + H+ + NADPH  (cytosol)
   Genes: LA343_RS09355 [WP_025403067_1]

4. Dihydrodipicolinate synthase
   L-Aspartate 4-semialdehyde + Pyruvate -> 2,3-Dihydrodipicolinate + H+ + 2 H2O  (cytosol)
   Genes: dapA [WP_025402846_1]

5. Dihydrodipicolinate reductase (NADPH), EC 1.3.1.26
   2,3-Dihydrodipicolinate + H+ + NADPH -> NADP+ + 2,3,4,5-Tetrahydrodipicolinate  (cytosol)
   Genes: dapB [WP_025402848_1]

6. Tetrahydrodipicolinate succinylase, EC 2.3.1.117
   H2O + Succinyl-CoA + 2,3,4,5-Tetrahydrodipicolinate -> CoA + N-Succinyl-2-L-amino-6-oxoheptanedioate  (cytosol)
   Genes: dapD [WP_025403103_1]

7. Succinyldiaminopimelate transaminase, EC 2.6.1.17
   2-Oxoglutarate + N-Succinyl-LL-2,6-diaminoheptanedioate <-> L-Glutamate + N-Succinyl-2-L-amino-6-oxoheptanedioate  (cytosol)
   Genes: LA343_RS06020 [WP_025402444_1] or WP_081737337.1

8. Homoserine kinase, EC 2.7.1.39
   ATP + L-Homoserine -> ADP + H+ + O-Phospho-L-homoserine  (cytosol)
   Genes: thrB [WP_025403065_1]

9. Threonine synthase, EC 4.2.3.1
   H2O + O-Phospho-L-homoserine -> Phosphate + L-Threonine  (cytosol)
   Genes: WP_025403066.1

10. Succinyl-diaminopimelate desuccinylase, EC 3.5.1.18
   H2O + N-Succinyl-LL-2,6-diaminoheptanedioate -> LL-2,6-Diaminoheptanedioate + Succinate  (cytosol)
   Genes: LA343_RS03600 [WP_039910851_1] or dapE [WP_052337569_1]

11. Diaminopimelate epimerase, EC 5.1.1.7
   LL-2,6-Diaminoheptanedioate <-> Meso-2,6-Diaminoheptanedioate  (cytosol)
   Genes: dapF [WP_052337656_1]

12. Diaminopimelate decarboxylase, EC 4.1.1.20
   Meso-2,6-Diaminoheptanedioate + H+ -> CO2 + L-Lysine  (cytosol)
   Genes: lysA [WP_025403068_1]

Genes: LA343_RS01315, LA343_RS01320, lysA, dapF, dapB, dapA, LA343_RS09355, thrB, LA343_RS03600, dapE, LA343_RS06020, WP_081737337.1, dapD, WP_025403066.1